Organism: Lactuca sativa
Source: MapMan bin assignment (PLAZA 5.0)

Invertase activities (28):
Lsat_1_v5_gn_1_12360, Lsat_1_v5_gn_2_125041, Lsat_1_v5_gn_2_125121, Lsat_1_v5_gn_2_128981, Lsat_1_v5_gn_2_9501, Lsat_1_v5_gn_3_140360, Lsat_1_v5_gn_3_2180, Lsat_1_v5_gn_3_23920, Lsat_1_v5_gn_3_23940, Lsat_1_v5_gn_3_25121, Lsat_1_v5_gn_3_25181, Lsat_1_v5_gn_3_25201, Lsat_1_v5_gn_3_3061, Lsat_1_v5_gn_3_3081, Lsat_1_v5_gn_3_44661, Lsat_1_v5_gn_5_164540, Lsat_1_v5_gn_5_164560, Lsat_1_v5_gn_5_47780, Lsat_1_v5_gn_5_48061, Lsat_1_v5_gn_6_14020, Lsat_1_v5_gn_6_39480, Lsat_1_v5_gn_6_70500, Lsat_1_v5_gn_6_90301, Lsat_1_v5_gn_8_125561, Lsat_1_v5_gn_8_24520,
Lsat_1_v5_gn_8_74780, Lsat_1_v5_gn_9_21020, Lsat_1_v5_gn_9_59600

Synthase (7):
Lsat_1_v5_gn_2_71841, Lsat_1_v5_gn_6_14301, Lsat_1_v5_gn_5_190260, Lsat_1_v5_gn_8_163801, Lsat_1_v5_gn_5_119340, Lsat_1_v5_gn_5_138880, Lsat_1_v5_gn_5_138920

Hexokinase (7):
Lsat_1_v5_gn_2_10161, Lsat_1_v5_gn_3_84241, Lsat_1_v5_gn_1_36821, Lsat_1_v5_gn_1_118500, Lsat_1_v5_gn_6_26160, Lsat_1_v5_gn_5_145061, Lsat_1_v5_gn_5_134201

Fructose kinase (8):
Lsat_1_v5_gn_1_77921, Lsat_1_v5_gn_2_79920, Lsat_1_v5_gn_2_130100, Lsat_1_v5_gn_9_52921, Lsat_1_v5_gn_4_132241, Lsat_1_v5_gn_6_109880, Lsat_1_v5_gn_4_96461, Lsat_1_v5_gn_4_37361

MapMan bin: Carbohydrate metabolism > sucrose metabolism > degradation
Identifier: 3.1.4
Parent bin: Carbohydrate metabolism > sucrose metabolism
Child terms with annotated genes: Carbohydrate metabolism > sucrose metabolism > degradation > invertase activities (28); Carbohydrate metabolism > sucrose metabolism > degradation > sucrose synthase (7); Carbohydrate metabolism > sucrose metabolism > degradation > hexokinase (7); Carbohydrate metabolism > sucrose metabolism > degradation > fructose kinase (8)
